Organism: Mycobacterium talmoniae. Proteins placed by automatic annotation (unreviewed entries).

Sub-pathway: dimethylallyl diphosphate from (2E)-4-hydroxy-3-methylbutenyl diphosphate
Step 1 of 1: 4-hydroxy-3-methylbut-2-enyl diphosphate reductase (EC 1.17.7.4). Genes: ispH (BKN37_20070, A0A1S1NI36)
  isopentenyl diphosphate + 2 oxidized [2Fe-2S]-[ferredoxin] + H2O = (2E)-4-hydroxy-3-methylbut-2-enyl diphosphate + 2 reduced [2Fe-2S]-[ferredoxin] + 2 H(+) [RHEA:24488]
  dimethylallyl diphosphate + 2 oxidized [2Fe-2S]-[ferredoxin] + H2O = (2E)-4-hydroxy-3-methylbut-2-enyl diphosphate + 2 reduced [2Fe-2S]-[ferredoxin] + 2 H(+) [RHEA:24825]

Pathway: dimethylallyl diphosphate biosynthesis (isoprenoid biosynthesis) in Mycobacterium talmoniae.
